One subsystem of EMBL GEMs Pseudarthrobacter phenanthrenivorans Sphe3, a genome-scale metabolic model of Pseudarthrobacter phenanthrenivorans Sphe3: 19 reactions and 27 genes.
The model file names no subsystems; reactions are grouped by the subsystem or pathway that their identifiers have in BiGG, VMH, KEGG or MetaCyc, so a group may be only a fragment of its pathway.

1. 3-deoxy-D-arabino-heptulosonate 7-phosphate synthetase, EC 2.5.1.54
   D-Erythrose 4-phosphate + H2O + Phosphoenolpyruvate => 2-Dehydro-3-deoxy-D-arabino-heptonate 7-phosphate + Phosphate  (cytosol)
   Genes: WP_013600638.1 or WP_013602227.1

2. 3-dehydroquinate synthase, EC 4.2.3.4
   2-Dehydro-3-deoxy-D-arabino-heptonate 7-phosphate => 3-Dehydroquinate + Phosphate  (cytosol)
   Genes: WP_013601093.1

3. 3-dehydroquinate dehydratase, irreversible, EC 4.2.1.10
   3-Dehydroquinate => 3-Dehydroshikimate + H2O  (cytosol)
   Genes: WP_013602307.1

4. Shikimate dehydrogenase, EC 1.1.1.282
   3-Dehydroshikimate + H+ + Nicotinamide adenine dinucleotide phosphate - reduced <=> Nicotinamide adenine dinucleotide phosphate + Shikimate  (cytosol)
   Genes: WP_013601096.1 or WP_013601761.1 or WP_013602856.1

5. Shikimate kinase, EC 2.7.1.71
   ATP + Shikimate => ADP + H+ + Shikimate 5-phosphate  (cytosol)
   Genes: WP_049786056.1

6. 3-phosphoshikimate 1-carboxyvinyltransferase, EC 2.5.1.19
   Phosphoenolpyruvate + Shikimate 5-phosphate <=> 5-O-(1-Carboxyvinyl)-3-phosphoshikimate + Phosphate  (cytosol)
   Genes: WP_013600621.1 or WP_013601556.1

7. Chorismate synthase, EC 4.2.3.5
   5-O-(1-Carboxyvinyl)-3-phosphoshikimate => Chorismate + Phosphate  (cytosol)
   Genes: WP_013601095.1

8. Anthranilate synthase, EC 4.1.3.27
   Chorismate + L-Glutamine => Anthranilate + L-Glutamate + H+ + Pyruvate  (cytosol)
   Genes: WP_013600757.1 or WP_013601981.1

9. Anthranilate phosphoribosyltransferase, EC 2.4.2.18
   Anthranilate + 5-Phospho-alpha-D-ribose 1-diphosphate => Diphosphate + N-(5-Phospho-D-ribosyl)anthranilate  (cytosol)
   Genes: WP_013601018.1

10. Phosphoribosylanthranilate isomerase (irreversible), EC 5.3.1.24
   N-(5-Phospho-D-ribosyl)anthranilate => 1-(2-Carboxyphenylamino)-1-deoxy-D-ribulose 5-phosphate  (cytosol)
   Genes: WP_013600570.1 or WP_013602592.1

11. Indole-3-glycerol-phosphate synthase, EC 4.1.1.48
   1-(2-Carboxyphenylamino)-1-deoxy-D-ribulose 5-phosphate + H+ => C'-(3-Indolyl)-glycerol 3-phosphate + CO2 + H2O  (cytosol)
   Genes: WP_013600760.1

12. Tryptophan synthase (indoleglycerol phosphate), EC 4.2.1.20
   C'-(3-Indolyl)-glycerol 3-phosphate + L-Serine => Glyceraldehyde 3-phosphate + H2O + L-Tryptophan  (cytosol)
   Genes: WP_013600761.1 and WP_013600762.1

13. Tryptophan synthase (indoleglycerol phosphate), EC 4.2.1.20
   C'-(3-Indolyl)-glycerol 3-phosphate => Glyceraldehyde 3-phosphate + Indole  (cytosol)
   Genes: WP_013600761.1 and WP_013600762.1

14. Tryptophan synthase (indole), EC 4.2.1.20
   Indole + L-Serine => H2O + L-Tryptophan  (cytosol)
   Genes: WP_013600761.1 and WP_013600762.1

15. Phenylalanine transaminase, EC 2.6.1.9
   2-Oxoglutarate + L-Phenylalanine <=> L-Glutamate + Phenylpyruvate  (cytosol)
   Genes: WP_013600794.1 or WP_013601849.1 or WP_013601962.1 or WP_013602813.1 or WP_041652012.1

16. Tyrosine transaminase, EC 2.6.1.1, 2.6.1.5, 2.6.1.57
   2-Oxoglutarate + L-Tyrosine <=> 3-(4-Hydroxyphenyl)pyruvate + L-Glutamate  (cytosol)
   Genes: WP_013600794.1 or WP_013601849.1 or WP_013601962.1 or WP_041652012.1

17. Chorismate mutase, EC 5.4.99.5
   Chorismate => Prephenate  (cytosol)
   Genes: WP_013601624.1

18. Prephenate dehydrogenase, EC 1.3.1.12
   Nicotinamide adenine dinucleotide + Prephenate => 3-(4-Hydroxyphenyl)pyruvate + CO2 + Nicotinamide adenine dinucleotide - reduced  (cytosol)
   Genes: WP_013600621.1 or WP_013601624.1

19. Prephenate dehydratase, EC 4.2.1.91
   H+ + Prephenate => CO2 + H2O + Phenylpyruvate  (cytosol)
   Genes: WP_013599432.1 or WP_013601624.1 or WP_013602644.1

Subsystem: Tyrosine, Tryptophan, and Phenylalanine Metabolism